ADP-L-glycero-beta-D-manno-heptose biosynthesis in Nitrospirillum viridazoti CBAmc

Class: Nucleotide-sugar biosynthesis. Proteins placed by automatic annotation (unreviewed entries).

Sub-pathway: ADP-L-glycero-beta-D-manno-heptose from D-glycero-beta-D-manno-heptose 7-phosphate
Step 1 of 4: D-glycero-beta-D-manno-heptose-7-phosphate kinase (EC 2.7.1.167); D-glycero-beta-D-manno-heptose 1-phosphate adenylyltransferase (EC 2.7.7.70). Genes: hldE (Y958_28115, A0A248K157), hldE (Y958_29415, A0A248K3C3)
  D-glycero-beta-D-manno-heptose 7-phosphate + ATP = D-glycero-beta-D-manno-heptose 1,7-bisphosphate + ADP + H(+) [RHEA:27473]
  D-glycero-beta-D-manno-heptose 1-phosphate + ATP + H(+) = ADP-D-glycero-beta-D-manno-heptose + diphosphate [RHEA:27465]
Step 4 of 4: ADP-glyceromanno-heptose 6-epimerase (EC 5.1.3.20). Genes: rfaD (Y958_28110, A0A248K1A8), rfaD (Y958_29410, A0A248K3W4)
  ADP-D-glycero-beta-D-manno-heptose = ADP-L-glycero-beta-D-manno-heptose [RHEA:17577]
